Cholestasis
Organism: Mus musculus. WikiPathways WP5238.
This pathway was inferred from Homo sapiens pathway WP5238.gpml (WP5238_r141088) with a 100.0% conversion rate.
Classified as: hepatocyte; cholestasis; cholestasis pathway

Genetic causes of cholestasis. The pathway describes the enzymes involved in the bile acid (Ba) uptake and metabolism.

Steps of the pathway:
- HDL -> Cholesteryl esters
- Cholesteryl esters => Cholesterol (PMID 16753029)
- Cholesterol => Bile acid (PMID 23897684)
- Cholesterol => Chol
- Bile acid -> Ba
- Bile acid stimulates Nr1h4 (PMID 26579439)
- Ba -> Ba
- Ba -> Bile acid
- Ba -> HCO3(-)
- Nr1h4 stimulates Abcc2 (Gm10768) (PMID 11706036)
- Nr1h4 stimulates (Abcg5, Abcg8) (PMID 15611112)
- Nr1h4 stimulates (Abcg5, Abcg8, Abcb11, Bile canaliculus, Abcc2 (Gm10768)) (PMID 12971955)
- Nr1h4 -> [Regulation of BA synthesis and transport] (PMID 17720959)
- (Abcg5, Abcg8) -> (Abcg5, Abcg8)
- LDL -> Cholesteryl esters
- Na⁺ -> Na⁺
- Acetyl CoA => Cholesterol (catalysed by Hmgcr; PMID 19141679, 15535874)
- Bile acid stimulates Nr1h4 (PMID 18927204)
- Nr1h4 -| Nr1i3 (PMID 22242859)
- Nr1h4 stimulates Abcb4 (PMID 29895698)
- Nr1h4 stimulates PPAR-a (PMID 12554753)
- Nr1i3 stimulates Abcc4 (PMID 21296199)
- PPAR-a stimulates Abcc3 (PMID 27193034)
- PPAR-a stimulates Abcc4 (PMID 16467456)
- PPAR-a stimulates Abcb4 (PMID 24122873)
- Atp8b1 stimulates Nr1h4 (PMID 19381753)
- Na⁺ -> Ba
- Cations -> HCO3(-)
- Abcb4 drives transcription or translation of Abcb4 (stimulated by Nr1h4:Rxra complex; PMID 14527955, 30896855)
- Abcb11 drives transcription or translation of Abcb11 (stimulated by Nr1h4:Rxra complex; PMID 12519787, 29548878)

Also drawn, without a connecting line: Scarb1; Ldlr; Ephx1; Tight junction; Slco1a6; GSH; Slc10a1; Phospholipids; Bile canaliculus; Slc22a1

Gene products (19): Abcg5, Nr1i3, Abcg8, Abcb11, Nr1h4, Gm10768, Ephx1, Slco1a6, Hmgcr, Tjp2, Abcb4, Rxra, Atp8b1, Slc10a1, Slc22a1, Abcc3, Abcc4, Ldlr, Scarb1

Small molecules: Cations, Cholesterol, Na⁺, Ba, PPAR-a, Phospholipids, HDL, Cholesteryl esters, Acetyl CoA, LDL, HCO3(-), GSH, Bile acid, Chol

Linked pathways: Regulation of BA synthesis and transport
Diagram labels: Hepatocyte; (Alternative BA export); (BA uptake); (Biliary secretion - normal state); Transcription - Translation
Notes on components:
- Abcb11: Bile salt export pump
- Nr1h4: Farnesoid X Receptor
- Abcc2 (Gm10768): Multidrug resistance-associated protein 2
- Ephx1: microsomal epoxide hydrolase
- Slco1a6: Solute carrier organic anion transporter family member
- Tjp2: Tight junction protein ZO-2
- Abcb4: Multidrug resistance protein 3
- Rxra: Retinoid X receptor
- Atp8b1: familial intrahepatic cholestasis 1
- Slc10a1: sodium/bile acid cotransporter
- Slc22a1: Organic cation transporter 1
- Abcc3: Multidrug resistance associated protein 3
- Abcc4: Multidrug resistance associated protein 4
- Ldlr: microsomal epoxide hydrolase
- Scarb1: Scavenger receptor class B member 1
References:
- Renga B et al. (2011) Farnesoid X receptor suppresses constitutive androstane receptor activity at the multidrug resistance protein-4promoter. Biochim Biophys Acta. PMID 21296199
- Yu L et al. (2005) Expression of ABCG5 and ABCG8 is required for regulation of biliary cholesterol secretion. J Biol Chem. PMID 15611112
- Zollner G et al. (2003) Role of nuclear bile acid receptor, FXR, in adaptive ABC transporter regulation by cholic and ursodeoxycholic acid in mouse liver, kidney and intestine. J Hepatol. PMID 12971955
- Koh S et al. (2009) FIC1-mediated stimulation of FXR activity is decreased with PFIC1 mutations in HepG2 cells. J Gastroenterol. PMID 19381753
- Friesen JA et al. (2004) The 3-hydroxy-3-methylglutaryl coenzyme-A (HMG-CoA) reductases. Genome Biol. PMID 15535874
- Kast HR et al. (2002) Regulation of multidrug resistance-associated protein 2 (ABCC2) by the nuclear receptors pregnane X receptor, farnesoid X-activated receptor, and constitutive androstane receptor. J Biol Chem. PMID 11706036
- Chang TY et al. (2006) Cholesterol sensing, trafficking, and esterification. Annu Rev Cell Dev Biol. PMID 16753029
- Chang TY et al. (2009) Acyl-coenzyme A:cholesterol acyltransferases. Am J Physiol Endocrinol Metab. PMID 19141679
- Hiebl V et al. (2018) Natural products as modulators of the nuclear receptors and metabolic sensors LXR, FXR and RXR. Biotechnol Adv. PMID 29548878
- Eloranta JJ et al. (2008) The role of FXR in disorders of bile acid homeostasis. Physiology (Bethesda). PMID 18927204
- Ghonem NS et al. (2014) Peroxisome proliferator-activated receptor α activates human multidrug resistance transporter 3/ATP-binding cassette protein subfamily B4 transcription and increases rat biliary phosphatidylcholine secretion. Hepatology. PMID 24122873
- Huang L et al. (2003) Farnesoid X receptor activates transcription of the phospholipid pump MDR3. J Biol Chem. PMID 14527955
- Chiang JY (2013) Bile acid metabolism and signaling. Compr Physiol. PMID 23897684
- Kim I et al. (2007) Differential regulation of bile acid homeostasis by the farnesoid X receptor in liverand intestine. J Lipid Res. PMID 17720959
- Gautherot J et al. (2018) Thyroid hormone receptor β1 stimulatesABCB4to increase biliary phosphatidylcholine excretion in mice. J Lipid Res. PMID 29895698
- More VR et al. (2017) PPAR-α, a lipid-sensing transcription factor, regulates blood-brain barrier efflux transporter expression. J Cereb Blood Flow Metab. PMID 27193034
- Pineda Torra I et al. (2003) Bile acids induce the expression of the human peroxisome proliferator-activated receptor alpha gene via activation of the farnesoid X receptor. Mol Endocrinol. PMID 12554753
- Kassam A et al. (2003) Retinoid X receptor (RXR) agonist-induced antagonism of farnesoid X receptor (FXR) activity due to absence of coactivator recruitment and decreased DNA binding. J Biol Chem. PMID 12519787
- Dong B et al. (2019) Activation of FXR by obeticholic acid induces hepatic gene expression of SR-BI through a novel mechanism of transcriptional synergy with the nuclear receptor LXR. Int J Mol Med. PMID 30896855
- Moffit JS et al. (2006) Induction of hepatic transporters multidrug resistance-associated proteins (Mrp) 3 and 4 by clofibrate is regulated by peroxisome proliferator-activated receptor alpha. J Pharmacol Exp Ther. PMID 16467456
- Ding L et al. (2015) Bile acid nuclear receptor FXR and digestive system diseases. Acta Pharm Sin B. PMID 26579439
- Fiorucci S et al. (2012) Development of FXR, PXR and CAR agonists and antagonists for treatment of liver disorders. Curr Top Med Chem. PMID 22242859